# Wfdc2
Organism: Mus musculus (translated from human by orthology)
Modification: phosphorylation
Evidence: text mining, prediction, high-throughput screens or automatic expansion of pathway diagrams; not curated as such by hand; the effect may be indirect
Protein name: WAP four-disulfide core domain protein 2

Proteins and sites reported downstream:
- Ptk2: Tyr397 [REACH, Sparser; PMID 29404274]; Tyr428 [REACH, Sparser; PMID 29404274]